Organism: Halarchaeum nitratireducens. Proteins placed by automatic annotation (unreviewed entries).

Member: ribonucleoside-diphosphate reductase (EC 1.17.4.1). Genes: GCM10009021_05200 (A0A830G8G9)
  a 2'-deoxyribonucleoside 5'-diphosphate + [thioredoxin]-disulfide + H2O = a ribonucleoside 5'-diphosphate + [thioredoxin]-dithiol [RHEA:23252]

Pathway: DNA replication (genetic information processing) in Halarchaeum nitratireducens.
